Organism: Devosia marina. Proteins placed by automatic annotation (unreviewed entries).

Sub-pathway: (R)-lactate from methylglyoxal
Step 2 of 2: hydroxyacylglutathione hydrolase (EC 3.1.2.6). Genes: gloB (GO014_10260, A0A7X3FRG1)
  an S-(2-hydroxyacyl)glutathione + H2O = a 2-hydroxy carboxylate + glutathione + H(+) [RHEA:21864]

Pathway: methylglyoxal degradation (secondary metabolite metabolism) in Devosia marina.
